Starch biosynthesis in Musa acuminata subsp. malaccensis

Class: Glycan biosynthesis. Proteins placed by automatic annotation (unreviewed entries).

Member: glucose-1-phosphate adenylyltransferase (EC 2.7.7.27). Genes: Ma01_g00130 (A0A804HNL4), Ma01_g05380 (A0A804HQK1), Ma04_g02930 (A0A804IKF0), Ma04_g10600 (A0A804IN99), Ma06_g28940 (A0A804JLN1), Ma09_g06650 (A0A804KGP5)
  alpha-D-glucose 1-phosphate + ATP + H(+) = ADP-alpha-D-glucose + diphosphate [RHEA:12120]
Member: NDP-glucose--starch glucosyltransferase (EC 2.4.1.242). Genes: Ma01_g03500 (A0A804HPV8), Ma04_g25840 (A0A804ITW7), Ma09_g21400 (A0A804KM32)
  an NDP-alpha-D-glucose + [(1->4)-alpha-D-glucosyl](n) = [(1->4)-alpha-D-glucosyl](n+1) + a ribonucleoside 5'-diphosphate + H(+) [RHEA:15873]
Member: starch synthase (EC 2.4.1.21). Genes: Ma01_g17750 (A0A804HVC0), Ma03_g03110 (A0A804I7X1), Ma03_g16630 (A0A804ICV6), Ma04_g10170 (A0A804IN45), Ma05_g00630 (A0A804IZD9), Ma06_g25980 (A0A804JKH5), Ma08_g28160 (A0A804KBM9), Ma11_g17040 (A0A804L8R8)
  [(1->4)-alpha-D-glucosyl](n) + ADP-alpha-D-glucose = [(1->4)-alpha-D-glucosyl](n+1) + ADP + H(+) [RHEA:18189]
Other members. Genes: Ma01_g09900 (A0A804HSB0), Ma01_g17760 (A0A804HVC1), Ma03_g03110 (A0A804I7X0), Ma03_g22640 (A0A804IF45), Ma04_g04720 (A0A804IL33), Ma06_g09160 (A0A804JEB0), Ma06_g09170 (A0A804JEB1), Ma06_g15040 (A0A804JGE8), Ma06_g25390 (A0A804JK93), Ma08_g24830 (A0A804KAE6), Ma09_g14380 (A0A804KJH6)
